Organism: Parashewanella spongiae. Proteins placed by automatic annotation (unreviewed entries).

Sub-pathway: KDO(2)-lipid A from CMP-3-deoxy-D-manno-octulosonate and lipid IV(A)
Step 3 of 4: Kdo2-lipid IVA acyltransferase (EC 2.3.1.241). Genes: lpxL (D5R81_06670, A0A3A6TV20)
  an alpha-Kdo-(2->4)-alpha-Kdo-(2->6)-lipid IVA + a fatty acyl-[ACP] = an alpha-Kdo-(2->4)-alpha-Kdo-(2->6)-(acyl)-lipid IVA + holo-[ACP] [RHEA:69396]

Not placed at a step:
Other members. Genes: acpP (D5R81_04450, A0A3A6TZQ9)

Pathway: KDO(2)-lipid A biosynthesis (glycolipid biosynthesis) in Parashewanella spongiae.
